Phospholipid metabolism in Fundulus heteroclitus

Class: Lipid metabolism. Proteins placed by automatic annotation (unreviewed entries).

Member: phosphatidate phosphatase (EC 3.1.3.4); diacylglycerol diphosphate phosphatase (EC 3.6.1.75); 2-lysophosphatidate phosphatase (EC 3.1.3.106). Genes: ENSFHEG00000023094.1 (A0A3Q2Q559)
  a 1,2-diacyl-sn-glycero-3-phosphate + H2O = a 1,2-diacyl-sn-glycerol + phosphate [RHEA:27429]
  sphing-4-enine 1-phosphate + H2O = sphing-4-enine + phosphate [RHEA:27518]
  N-(octanoyl)-sphing-4-enine-1-phosphate + H2O = N-octanoylsphing-4-enine + phosphate [RHEA:62040]
  1,2-di-(9Z-octadecenoyl)-sn-glycero-3-phosphate + H2O = 1,2-di-(9Z-octadecenoyl)-sn-glycerol + phosphate [RHEA:43244]
  an N-acylsphing-4-enine 1-phosphate + H2O = an N-acylsphing-4-enine + phosphate [RHEA:33743]
  (9Z)-octadecenoyl-sn-glycero-3-phosphate + H2O = (9Z-octadecenoyl)-glycerol + phosphate [RHEA:50884]
  1,2-dihexadecanoyl-sn-glycero-3-phosphate + H2O = 1,2-dihexadecanoyl-sn-glycerol + phosphate [RHEA:43236]
  N-(9Z-octadecenoyl)-ethanolamine phosphate + H2O = N-(9Z-octadecenoyl) ethanolamine + phosphate [RHEA:62160]
  a monoacyl-sn-glycero-3-phosphate + H2O = a monoacylglycerol + phosphate [RHEA:46736]
  1-(9Z-octadecenoyl)-sn-glycero-3-phosphate + H2O = 1-(9Z-octadecenoyl)-sn-glycerol + phosphate [RHEA:39835]
  a 1,2-diacyl-sn-glycerol 3-diphosphate + H2O = a 1,2-diacyl-sn-glycero-3-phosphate + phosphate + H(+) [RHEA:27449]
  a 1-acyl-sn-glycero-3-phosphate + H2O = a 1-acyl-sn-glycerol + phosphate [RHEA:33155]
  1-hexadecanoyl-2-(9Z-octadecenoyl)-sn-glycero-3-phosphate + H2O = 1-hexadecanoyl-2-(9Z-octadecenoyl)-sn-glycerol + phosphate [RHEA:41255]
Member: phosphatidate phosphatase (EC 3.1.3.4); diacylglycerol diphosphate phosphatase (EC 3.6.1.75); 2-lysophosphatidate phosphatase (EC 3.1.3.106). Genes: ENSFHEG00000023094.1 (A0A3Q2TVW1)
  a 1,2-diacyl-sn-glycero-3-phosphate + H2O = a 1,2-diacyl-sn-glycerol + phosphate [RHEA:27429]
  sphing-4-enine 1-phosphate + H2O = sphing-4-enine + phosphate [RHEA:27518]
  N-(9Z-octadecenoyl)-ethanolamine phosphate + H2O = N-(9Z-octadecenoyl) ethanolamine + phosphate [RHEA:62160]
  (9Z)-octadecenoyl-sn-glycero-3-phosphate + H2O = (9Z-octadecenoyl)-glycerol + phosphate [RHEA:50884]
  an N-acylsphing-4-enine 1-phosphate + H2O = an N-acylsphing-4-enine + phosphate [RHEA:33743]
  N-(octanoyl)-sphing-4-enine-1-phosphate + H2O = N-octanoylsphing-4-enine + phosphate [RHEA:62040]
  a monoacyl-sn-glycero-3-phosphate + H2O = a monoacylglycerol + phosphate [RHEA:46736]
  1,2-dihexadecanoyl-sn-glycero-3-phosphate + H2O = 1,2-dihexadecanoyl-sn-glycerol + phosphate [RHEA:43236]
  1,2-di-(9Z-octadecenoyl)-sn-glycero-3-phosphate + H2O = 1,2-di-(9Z-octadecenoyl)-sn-glycerol + phosphate [RHEA:43244]
  1-(9Z-octadecenoyl)-sn-glycero-3-phosphate + H2O = 1-(9Z-octadecenoyl)-sn-glycerol + phosphate [RHEA:39835]
  a 1,2-diacyl-sn-glycerol 3-diphosphate + H2O = a 1,2-diacyl-sn-glycero-3-phosphate + phosphate + H(+) [RHEA:27449]
  1-hexadecanoyl-2-(9Z-octadecenoyl)-sn-glycero-3-phosphate + H2O = 1-hexadecanoyl-2-(9Z-octadecenoyl)-sn-glycerol + phosphate [RHEA:41255]
  a 1-acyl-sn-glycero-3-phosphate + H2O = a 1-acyl-sn-glycerol + phosphate [RHEA:33155]
Member: phosphatidate phosphatase (EC 3.1.3.4); diacylglycerol diphosphate phosphatase (EC 3.6.1.75); 2-lysophosphatidate phosphatase (EC 3.1.3.106). Genes: ENSFHEG00000019386.1 (A0A3Q2PWM2)
  a 1,2-diacyl-sn-glycero-3-phosphate + H2O = a 1,2-diacyl-sn-glycerol + phosphate [RHEA:27429]
  (9Z)-octadecenoyl-sn-glycero-3-phosphate + H2O = (9Z-octadecenoyl)-glycerol + phosphate [RHEA:50884]
  an N-acylsphing-4-enine 1-phosphate + H2O = an N-acylsphing-4-enine + phosphate [RHEA:33743]
  1,2-dihexadecanoyl-sn-glycero-3-phosphate + H2O = 1,2-dihexadecanoyl-sn-glycerol + phosphate [RHEA:43236]
  N-(9Z-octadecenoyl)-ethanolamine phosphate + H2O = N-(9Z-octadecenoyl) ethanolamine + phosphate [RHEA:62160]
  a monoacyl-sn-glycero-3-phosphate + H2O = a monoacylglycerol + phosphate [RHEA:46736]
  sphing-4-enine 1-phosphate + H2O = sphing-4-enine + phosphate [RHEA:27518]
  N-(octanoyl)-sphing-4-enine-1-phosphate + H2O = N-octanoylsphing-4-enine + phosphate [RHEA:62040]
  1,2-di-(9Z-octadecenoyl)-sn-glycero-3-phosphate + H2O = 1,2-di-(9Z-octadecenoyl)-sn-glycerol + phosphate [RHEA:43244]
  a 1,2-diacyl-sn-glycerol 3-diphosphate + H2O = a 1,2-diacyl-sn-glycero-3-phosphate + phosphate + H(+) [RHEA:27449]
  1-(9Z-octadecenoyl)-sn-glycero-3-phosphate + H2O = 1-(9Z-octadecenoyl)-sn-glycerol + phosphate [RHEA:39835]
  1-hexadecanoyl-2-(9Z-octadecenoyl)-sn-glycero-3-phosphate + H2O = 1-hexadecanoyl-2-(9Z-octadecenoyl)-sn-glycerol + phosphate [RHEA:41255]
  a 1-acyl-sn-glycero-3-phosphate + H2O = a 1-acyl-sn-glycerol + phosphate [RHEA:33155]
Member: phosphatidate phosphatase (EC 3.1.3.4); diacylglycerol diphosphate phosphatase (EC 3.6.1.75); 2-lysophosphatidate phosphatase (EC 3.1.3.106). Genes: ENSFHEG00000023094.1 (A0A3Q2UQY7)
  a 1,2-diacyl-sn-glycero-3-phosphate + H2O = a 1,2-diacyl-sn-glycerol + phosphate [RHEA:27429]
  N-(octanoyl)-sphing-4-enine-1-phosphate + H2O = N-octanoylsphing-4-enine + phosphate [RHEA:62040]
  sphing-4-enine 1-phosphate + H2O = sphing-4-enine + phosphate [RHEA:27518]
  a monoacyl-sn-glycero-3-phosphate + H2O = a monoacylglycerol + phosphate [RHEA:46736]
  1,2-dihexadecanoyl-sn-glycero-3-phosphate + H2O = 1,2-dihexadecanoyl-sn-glycerol + phosphate [RHEA:43236]
  (9Z)-octadecenoyl-sn-glycero-3-phosphate + H2O = (9Z-octadecenoyl)-glycerol + phosphate [RHEA:50884]
  an N-acylsphing-4-enine 1-phosphate + H2O = an N-acylsphing-4-enine + phosphate [RHEA:33743]
  1,2-di-(9Z-octadecenoyl)-sn-glycero-3-phosphate + H2O = 1,2-di-(9Z-octadecenoyl)-sn-glycerol + phosphate [RHEA:43244]
  N-(9Z-octadecenoyl)-ethanolamine phosphate + H2O = N-(9Z-octadecenoyl) ethanolamine + phosphate [RHEA:62160]
  a 1,2-diacyl-sn-glycerol 3-diphosphate + H2O = a 1,2-diacyl-sn-glycero-3-phosphate + phosphate + H(+) [RHEA:27449]
  1-(9Z-octadecenoyl)-sn-glycero-3-phosphate + H2O = 1-(9Z-octadecenoyl)-sn-glycerol + phosphate [RHEA:39835]
  1-hexadecanoyl-2-(9Z-octadecenoyl)-sn-glycero-3-phosphate + H2O = 1-hexadecanoyl-2-(9Z-octadecenoyl)-sn-glycerol + phosphate [RHEA:41255]
  a 1-acyl-sn-glycero-3-phosphate + H2O = a 1-acyl-sn-glycerol + phosphate [RHEA:33155]
Member: phosphatidate phosphatase (EC 3.1.3.4); diacylglycerol diphosphate phosphatase (EC 3.6.1.75); 2-lysophosphatidate phosphatase (EC 3.1.3.106). Genes: ENSFHEG00000023094.1 (A0A3Q2Q4U9)
  a 1,2-diacyl-sn-glycero-3-phosphate + H2O = a 1,2-diacyl-sn-glycerol + phosphate [RHEA:27429]
  N-(9Z-octadecenoyl)-ethanolamine phosphate + H2O = N-(9Z-octadecenoyl) ethanolamine + phosphate [RHEA:62160]
  a monoacyl-sn-glycero-3-phosphate + H2O = a monoacylglycerol + phosphate [RHEA:46736]
  1,2-dihexadecanoyl-sn-glycero-3-phosphate + H2O = 1,2-dihexadecanoyl-sn-glycerol + phosphate [RHEA:43236]
  sphing-4-enine 1-phosphate + H2O = sphing-4-enine + phosphate [RHEA:27518]
  (9Z)-octadecenoyl-sn-glycero-3-phosphate + H2O = (9Z-octadecenoyl)-glycerol + phosphate [RHEA:50884]
  1,2-di-(9Z-octadecenoyl)-sn-glycero-3-phosphate + H2O = 1,2-di-(9Z-octadecenoyl)-sn-glycerol + phosphate [RHEA:43244]
  N-(octanoyl)-sphing-4-enine-1-phosphate + H2O = N-octanoylsphing-4-enine + phosphate [RHEA:62040]
  an N-acylsphing-4-enine 1-phosphate + H2O = an N-acylsphing-4-enine + phosphate [RHEA:33743]
  1-(9Z-octadecenoyl)-sn-glycero-3-phosphate + H2O = 1-(9Z-octadecenoyl)-sn-glycerol + phosphate [RHEA:39835]
  a 1,2-diacyl-sn-glycerol 3-diphosphate + H2O = a 1,2-diacyl-sn-glycero-3-phosphate + phosphate + H(+) [RHEA:27449]
  1-hexadecanoyl-2-(9Z-octadecenoyl)-sn-glycero-3-phosphate + H2O = 1-hexadecanoyl-2-(9Z-octadecenoyl)-sn-glycerol + phosphate [RHEA:41255]
  a 1-acyl-sn-glycero-3-phosphate + H2O = a 1-acyl-sn-glycerol + phosphate [RHEA:33155]
Member: phosphatidate phosphatase (EC 3.1.3.4); diacylglycerol diphosphate phosphatase (EC 3.6.1.75); 2-lysophosphatidate phosphatase (EC 3.1.3.106). Genes: ENSFHEG00000019386.1 (A0A3Q2PUV9)
  a 1,2-diacyl-sn-glycero-3-phosphate + H2O = a 1,2-diacyl-sn-glycerol + phosphate [RHEA:27429]
  N-(9Z-octadecenoyl)-ethanolamine phosphate + H2O = N-(9Z-octadecenoyl) ethanolamine + phosphate [RHEA:62160]
  a monoacyl-sn-glycero-3-phosphate + H2O = a monoacylglycerol + phosphate [RHEA:46736]
  1,2-dihexadecanoyl-sn-glycero-3-phosphate + H2O = 1,2-dihexadecanoyl-sn-glycerol + phosphate [RHEA:43236]
  1,2-di-(9Z-octadecenoyl)-sn-glycero-3-phosphate + H2O = 1,2-di-(9Z-octadecenoyl)-sn-glycerol + phosphate [RHEA:43244]
  (9Z)-octadecenoyl-sn-glycero-3-phosphate + H2O = (9Z-octadecenoyl)-glycerol + phosphate [RHEA:50884]
  N-(octanoyl)-sphing-4-enine-1-phosphate + H2O = N-octanoylsphing-4-enine + phosphate [RHEA:62040]
  an N-acylsphing-4-enine 1-phosphate + H2O = an N-acylsphing-4-enine + phosphate [RHEA:33743]
  sphing-4-enine 1-phosphate + H2O = sphing-4-enine + phosphate [RHEA:27518]
  1-(9Z-octadecenoyl)-sn-glycero-3-phosphate + H2O = 1-(9Z-octadecenoyl)-sn-glycerol + phosphate [RHEA:39835]
  a 1,2-diacyl-sn-glycerol 3-diphosphate + H2O = a 1,2-diacyl-sn-glycero-3-phosphate + phosphate + H(+) [RHEA:27449]
  1-hexadecanoyl-2-(9Z-octadecenoyl)-sn-glycero-3-phosphate + H2O = 1-hexadecanoyl-2-(9Z-octadecenoyl)-sn-glycerol + phosphate [RHEA:41255]
  a 1-acyl-sn-glycero-3-phosphate + H2O = a 1-acyl-sn-glycerol + phosphate [RHEA:33155]
Other members. Genes: ENSFHEG00000003987.1 (A0A3Q2NV06), ENSFHEG00000008562.1 (A0A3Q2P588), ENSFHEG00000018479.1 (A0A3Q2PS12), ENSFHEG00000018925.1 (A0A3Q2PU74), ENSFHEG00000022019.1 (A0A3Q2Q1I0), ENSFHEG00000020624.1 (A0A3Q2QZI2)
